A KEGG organism pathway
Organism: Ahniella affigens (Prokaryotes > Bacteria > other Gammaproteobacteria > Ahniella)
Genes are placed on KEGG's reference pathway by orthology. The organism may not use every step.

## Reaction sequence 1 (genes listed for only part of it)
Step 1: Sulfate <=> Adenylyl sulfate. ATP + Sulfate <=> Diphosphate + Adenylyl sulfate (R00529, EC 2.7.7.4). Catalysed by sulfate adenylyltransferase: C7S18_11750, C7S18_00460.
Step 2: Adenylyl sulfate => 3'-Phosphoadenylyl sulfate. Reaction R00509. No gene is listed for this step.
Step 3: 3'-Phosphoadenylyl sulfate => Sulfite. Thioredoxin + 3'-Phosphoadenylyl sulfate <=> Thioredoxin disulfide + Sulfite + Adenosine 3',5'-bisphosphate (R02021, EC 1.8.4.8). Catalysed by phosphoadenosine phosphosulfate reductase: C7S18_00455.
Step 4: Sulfite <=> Hydrogen sulfide. Hydrogen sulfide + 3 NADP+ + 3 H2O <=> Sulfite + 3 NADPH + 3 H+ (R00858, EC 1.8.1.2). Catalysed by sulfite reductase (NADPH) flavoprotein alpha-component: C7S18_18180; sulfite reductase (NADPH) hemoprotein beta-component: C7S18_00450.

## Further reactions
* 3-(Methylthio)propanoyl-CoA => 3-(Methylthio)acryloyl-CoA. 3-(Methylthio)propanoyl-CoA + Acceptor <=> 3-(Methylthio)acryloyl-CoA + Reduced acceptor (R11130, EC 1.3.99.41). Catalysed by 3-(methylsulfanyl)propanoyl-CoA dehydrogenase: C7S18_06595.
* O-Acetyl-L-serine + Hydrogen sulfide => L-Cysteine. O-Acetyl-L-serine + Hydrogen sulfide <=> L-Cysteine + Acetate (R00897, EC 2.5.1.47). Catalysed by cysteine synthase: C7S18_02520, cysK (C7S18_07240).
* 3'-Phosphoadenylyl sulfate => Adenylyl sulfate. 3'-Phosphoadenylyl sulfate + H2O <=> Adenylyl sulfate + Orthophosphate (R00508, EC 3.1.3.7). Catalysed by 3'(2'), 5'-bisphosphate nucleotidase: cysQ (C7S18_04315).
* O-Succinyl-L-homoserine + Hydrogen sulfide => Succinate + L-Homocysteine. O-Succinyl-L-homoserine + Hydrogen sulfide <=> L-Homocysteine + Succinate (R01288, EC 2.5.1.48). Catalysed by cystathionine gamma-synthase: metB (C7S18_21620), C7S18_18790.
* Hydrogen sulfide => Polysulfide. n Hydrogen sulfide + n Quinone <=> Polysulfide + n Hydroquinone (R10152, EC 1.8.5.4). Catalysed by sulfide:quinone oxidoreductase: C7S18_12425.
* Sulfite => Sulfate. Sulfite + Quinone + H2O <=> Sulfate + Hydroquinone (R11487, EC 1.8.5.6). Catalysed by sulfite dehydrogenase (quinone) subunit SoeA: C7S18_11805; sulfite dehydrogenase (quinone) subunit SoeB: C7S18_19475; sulfite dehydrogenase (quinone) subunit SoeC: C7S18_19480.
* Thiosulfate => Sulfite. Thiosulfate + Cyanide ion <=> Sulfite + Thiocyanate (R01931, EC 2.8.1.1). Catalysed by thiosulfate/3-mercaptopyruvate sulfurtransferase: C7S18_02500.
* L-Homoserine => O-Succinyl-L-homoserine. Succinyl-CoA + L-Homoserine <=> CoA + O-Succinyl-L-homoserine (R01777, EC 2.3.1.46). Catalysed by homoserine O-acetyltransferase/O-succinyltransferase: C7S18_11565, C7S18_21615.

## Other genes on the map
* C7S18_23280: hypothetical protein [K23163]
* cysT (C7S18_23275): sulfate ABC transporter permease subunit CysT [K02046]
* cysW (C7S18_23270): sulfate ABC transporter permease subunit CysW [K02047]
* C7S18_23265: sulfate ABC transporter ATP-binding protein [K02045; EC 7.3.2.3]

This pathway is Sulfur metabolism - Ahniella affigens.
KEGG pathway xba00920
Class: Metabolism > Energy metabolism

Sulfur is an essential element for life and the metabolism of organic sulfur compounds plays an important role in the global sulfur cycle. Sulfur occurs in various oxidation states ranging from +6 in sulfate to -2 in sulfide (H2S). Sulfate reduction can occur in both an energy consuming assimilatory pathway and an energy producing dissimilatory pathway. The assimilatory pathway, which is found in a wide range of organisms, produces reduced sulfur compounds for the biosynthesis of S-containing amino acids and does not lead to direct excretion of sulfide. In the dissimilatory pathway, which is restricted to obligatory anaerobic bacterial and archaeal lineages, sulfate (or sulfur) is the terminal electron acceptor of the respiratory chain producing large quantities of inorganic sulfide. Both pathways start from the activation of sulfate by reaction with ATP to form adenylyl sulfate (APS). In the assimilatory pathway APS is converted to 3'-phosphoadenylyl sulfate (PAPS) and then reduced to sulfite, and sulfite is further reduced to sulfide by the assimilatory sulfite reductase. In the dissimilatory pathway APS is directly reduced to sulfite, and sulfite is further reduced to sulfide by the dissimilatory sulfite reductase. The capacity for oxidation of sulfur is quite widespread among bacteria and archaea, comprising phototrophs and chemolithoautotrophs. The SOX (sulfur-oxidation) system is a well-known sulfur oxidation pathway and is found in both photosynthetic and non-photosynthetic sulfur-oxidizing bacteria. Green sulfur bacteria and purple sulfur bacteria carry out anoxygenic photosynthesis with reduced sulfur compounds such as sulfide and elemental sulfur, as well as thiosulfate (in some species with the SOX system), as the electron donor for photoautotrophic growth. In some chemolithoautotrophic sulfur oxidizers (such as Thiobacillus denitrificans), it has been suggested that dissimilatory sulfur reduction enzymes operate in the reverse direction, forming a sulfur oxidation pathway from sulfite to APS and then to sulfate.
